Pathway: Glycine, serine and threonine metabolism - Tolypothrix tenuis
KEGG pathway ttq00260
Organism: Tolypothrix tenuis (Prokaryotes > Bacteria > Cyanobacteriota > Tolypothrix)
Projected from a reference pathway through KEGG orthologs, so not all of it need apply to this organism.
Class: Metabolism > Amino acid metabolism

[Threonine biosynthesis, aspartate => homoserine => threonine (module M00018, complete in this genome)]
(1) L-Aspartate => 4-Phospho-L-aspartate. ATP + L-Aspartate <=> ADP + 4-Phospho-L-aspartate (R00480, EC 2.7.2.4). Catalysed by aspartate kinase: NIES37_33910.
(2) 4-Phospho-L-aspartate => L-Aspartate 4-semialdehyde. L-Aspartate 4-semialdehyde + Orthophosphate + NADP+ <=> 4-Phospho-L-aspartate + NADPH + H+ (R02291, EC 1.2.1.11). Catalysed by aspartate-semialdehyde dehydrogenase: NIES37_41920.
(3) L-Aspartate 4-semialdehyde <=> L-Homoserine. L-Homoserine + NAD+ <=> L-Aspartate 4-semialdehyde + NADH + H+ (R01773, EC 1.1.1.3). Catalysed by homoserine dehydrogenase: NIES37_64920. Alternatively: L-Homoserine + NADP+ <=> L-Aspartate 4-semialdehyde + NADPH + H+ (R01775, EC 1.1.1.3). Catalysed by homoserine dehydrogenase: NIES37_64920.
(4) L-Homoserine => O-Phospho-L-homoserine. ATP + L-Homoserine <=> ADP + O-Phospho-L-homoserine (R01771, EC 2.7.1.39). Catalysed by homoserine kinase: NIES37_29370.
(5) O-Phospho-L-homoserine => L-Threonine. O-Phospho-L-homoserine + H2O <=> L-Threonine + Orthophosphate (R01466, EC 4.2.3.1). Catalysed by threonine synthase: NIES37_13380, NIES37_62030.

[Glycine cleavage system (module M00621, complete in this genome)]
(1) Glycine + Lipoylprotein <=> [Protein]-S8-aminomethyldihydrolipoyllysine + CO2 (R03425, EC 1.4.4.2). Catalysed by glycine cleavage system P protein (glycine dehydrogenase): NIES37_14450.
(2) [Protein]-S8-aminomethyldihydrolipoyllysine + Tetrahydrofolate <=> Dihydrolipoylprotein + 5,10-Methylenetetrahydrofolate + Ammonia (R04125, EC 2.1.2.10). Catalysed by glycine cleavage system T protein (aminomethyltransferase): NIES37_14430.
(3) Dihydrolipoylprotein => Lipoylprotein. Dihydrolipoylprotein + NAD+ <=> Lipoylprotein + NADH + H+ (R03815, EC 1.8.1.4). Catalysed by dihydrolipoyl dehydrogenase: NIES37_54890.
(4) From the substrate of step 2: Glycine + Tetrahydrofolate => Ammonia + 5,10-Methylenetetrahydrofolate. Glycine + Tetrahydrofolate + NAD+ <=> 5,10-Methylenetetrahydrofolate + Ammonia + CO2 + NADH + H+ (R01221, EC 1.4.1.27). Catalysed by glycine cleavage system P protein (glycine dehydrogenase): NIES37_14450; dihydrolipoyl dehydrogenase: NIES37_54890; glycine cleavage system T protein (aminomethyltransferase): NIES37_14430; glycine cleavage system H protein: NIES37_14440.

[Serine biosynthesis, glycerate-3P => serine (module M00020, partly present)]
(1) 3-Phospho-D-glycerate <=> 3-Phosphonooxypyruvate. 3-Phospho-D-glycerate + NAD+ <=> 3-Phosphonooxypyruvate + NADH + H+ (R01513, EC 1.1.1.95). Catalysed by D-3-phosphoglycerate dehydrogenase / 2-oxoglutarate reductase: NIES37_30700.
(2) 3-Phosphonooxypyruvate <=> O-Phospho-L-serine. O-Phospho-L-serine + 2-Oxoglutarate <=> 3-Phosphonooxypyruvate + L-Glutamate (R04173, EC 2.6.1.52). Catalysed by phosphoserine aminotransferase: NIES37_59090.
(3) O-Phospho-L-serine => L-Serine. Reaction R00582. No gene is listed for this step.

[Further reactions]
  Glycine <=> L-Serine. 5,10-Methylenetetrahydrofolate + Glycine + H2O <=> Tetrahydrofolate + L-Serine (R00945, EC 2.1.2.1). Catalysed by glycine hydroxymethyltransferase: NIES37_03070.
  L-Serine => Pyruvate. L-Serine <=> Pyruvate + Ammonia (R00220, EC 4.3.1.19). Catalysed by threonine dehydratase: NIES37_29430.
  L-Threonine <=> Glycine. L-Threonine <=> Glycine + Acetaldehyde (R00751, EC 4.1.2.48). Catalysed by threonine aldolase: NIES37_61420.
  Aminoacetone => Methylglyoxal. Aminoacetone + H2O + Oxygen <=> Methylglyoxal + Ammonia + Hydrogen peroxide (R02529, EC 1.4.3.21). Catalysed by primary-amine oxidase: tynA (NIES37_10230).
  Glycine <=> Glyoxylate. Glycine + 2-Oxoglutarate <=> Glyoxylate + L-Glutamate (R00372, EC 2.6.1.44). Catalysed by alanine-glyoxylate transaminase / serine-glyoxylate transaminase / serine-pyruvate transaminase: NIES37_19330.
  Glycine <=> L-Allothreonine. L-Allothreonine <=> Glycine + Acetaldehyde (R06171, EC 4.1.2.48). Catalysed by threonine aldolase: NIES37_61420.
  L-Allothreonine => L-2-Amino-3-oxobutanoic acid. L-Allothreonine + NADP+ <=> L-2-Amino-3-oxobutanoic acid + NADPH + H+ (R10851, EC 1.1.1.381). Catalysed by 3-hydroxy acid dehydrogenase / malonic semialdehyde reductase: NIES37_22040.
  L-Threonine => 2-Oxobutanoate. L-Threonine <=> 2-Oxobutanoate + Ammonia (R00996, EC 4.3.1.19). Catalysed by threonine dehydratase: NIES37_29430.
  L-Serine <=> Hydroxypyruvate. L-Serine + Pyruvate <=> Hydroxypyruvate + L-Alanine (R00585, EC 2.6.1.51). Catalysed by alanine-glyoxylate transaminase / serine-glyoxylate transaminase / serine-pyruvate transaminase: NIES37_19330.
  L-Serine <=> Glycine. L-Serine + Glyoxylate <=> Hydroxypyruvate + Glycine (R00588, EC 2.6.1.45). Catalysed by alanine-glyoxylate transaminase / serine-glyoxylate transaminase / serine-pyruvate transaminase: NIES37_19330.
  L-Serine => L-Tryptophan. L-Serine + Indoleglycerol phosphate <=> L-Tryptophan + D-Glyceraldehyde 3-phosphate + H2O (R02722, EC 4.2.1.20). Catalysed by tryptophan synthase alpha chain: NIES37_05270; tryptophan synthase beta chain: trpB (NIES37_10790).
  D-Glycerate => 3-Phospho-D-glycerate. ATP + D-Glycerate <=> ADP + 3-Phospho-D-glycerate (R01514, EC 2.7.1.31). Catalysed by D-glycerate 3-kinase: NIES37_54460.
  2-Phospho-D-glycerate <=> 3-Phospho-D-glycerate (R01518, EC 5.4.2.12). Catalysed by 2,3-bisphosphoglycerate-independent phosphoglycerate mutase: NIES37_16660.

[Modules complete in this genome]
  Threonine biosynthesis, aspartate => homoserine => threonine (M00018)
  Glycine cleavage system (M00621)
